L-lysine biosynthesis via DAP pathway in Hydrogenophaga pseudoflava

Class: Amino-acid biosynthesis. Proteins placed by automatic annotation (unreviewed entries).

Sub-pathway: (S)-tetrahydrodipicolinate from L-aspartate
Step 1 of 4: aspartate kinase (EC 2.7.2.4). Genes: lysC (HPF_16035, A0A4P6WYK1)
  L-aspartate + ATP = 4-phospho-L-aspartate + ADP [RHEA:23776]
Step 2 of 4: aspartate-semialdehyde dehydrogenase (EC 1.2.1.11). Genes: asd (HPF_18585, A0A4P6X0P9)
  L-aspartate 4-semialdehyde + phosphate + NADP(+) = 4-phospho-L-aspartate + NADPH + H(+) [RHEA:24284]
Step 3 of 4: 4-hydroxy-tetrahydrodipicolinate synthase (EC 4.3.3.7). Genes: dapA1 (HPF_09445, A0A4P6WWL5)
  L-aspartate 4-semialdehyde + pyruvate = (2S,4S)-4-hydroxy-2,3,4,5-tetrahydrodipicolinate + H2O + H(+) [RHEA:34171]
Step 4 of 4: 4-hydroxy-tetrahydrodipicolinate reductase (EC 1.17.1.8). Genes: dapB (HPF_21930, A0A4P6X937)
  (S)-2,3,4,5-tetrahydrodipicolinate + NAD(+) + H2O = (2S,4S)-4-hydroxy-2,3,4,5-tetrahydrodipicolinate + NADH + H(+) [RHEA:35323]
  (S)-2,3,4,5-tetrahydrodipicolinate + NADP(+) + H2O = (2S,4S)-4-hydroxy-2,3,4,5-tetrahydrodipicolinate + NADPH + H(+) [RHEA:35331]

Sub-pathway: LL-2,6-diaminopimelate from (S)-tetrahydrodipicolinate (succinylase route)
Step 1 of 3: 2,3,4,5-tetrahydropyridine-2,6-dicarboxylate N-succinyltransferase (EC 2.3.1.117). Genes: dapD (HPF_12100, A0A4P6X404)
  (S)-2,3,4,5-tetrahydrodipicolinate + succinyl-CoA + H2O = (S)-2-succinylamino-6-oxoheptanedioate + CoA [RHEA:17325]
Step 3 of 3: succinyl-diaminopimelate desuccinylase (EC 3.5.1.18). Genes: argE (HPF_05300, A0A4P6WY64), dapE1 (HPF_12110, A0A4P6X1J5)
  N-succinyl-(2S,6S)-2,6-diaminopimelate + H2O = (2S,6S)-2,6-diaminopimelate + succinate [RHEA:22608]

Sub-pathway: DL-2,6-diaminopimelate from LL-2,6-diaminopimelate
Step 1 of 1: diaminopimelate epimerase (EC 5.1.1.7). Genes: dapF (HPF_03945, A0A4P6WZH3)
  (2S,6S)-2,6-diaminopimelate = meso-2,6-diaminopimelate [RHEA:15393]

Sub-pathway: L-lysine from DL-2,6-diaminopimelate
Step 1 of 1: diaminopimelate decarboxylase (EC 4.1.1.20). Genes: lysA (HPF_18320, A0A4P6X7H4)
  meso-2,6-diaminopimelate + H(+) = L-lysine + CO2 [RHEA:15101]
